Gut microbiome atlas model msp_0160: Lysine biosynthesis
Organism: [Faecalitalea] sp. UBA637 (metagenomic species pangenome msp_0160)
14 reactions.
The model file names no subsystems; reactions are grouped by the subsystem or pathway that their identifiers have in BiGG, VMH, KEGG or MetaCyc, so a group may be only a fragment of its pathway.

reaction | equation | compartment | EC | gene rule | PMID
rxn01419: (1R,2S)-1-hydroxybutane-1,2,4-tricarboxylate:NAD+ oxidoreductase | NAD + Homoisocitrate => NADH + CO2 + 2-Oxoadipate | cytosol | 1.1.1.87, 1.1.1.286 | - | -
rxn01972: N6-Acetyl-LL-2,6-diaminoheptanedioate amidohydrolase | H2O + N-acetyl-LL-2,6-diaminopimelate => Acetate + LL-2,6-Diaminopimelate | cytosol | 3.5.1.47 | - | -
rxn01973: N-Succinyl-LL-2,6-diaminoheptanedioate amidohydrolase | H2O + N-Succinyl-L-2,6-diaminopimelate <=> Succinate + LL-2,6-Diaminopimelate | cytosol | 3.5.1.18 | - | -
rxn01974: LL-2,6-Diaminoheptanedioate 2-epimerase | LL-2,6-Diaminopimelate <=> meso-2,6-Diaminopimelate | cytosol | 5.1.1.7 | - | -
rxn00313: meso-2,6-Diaminoheptanedioate carboxy-lyase | H+ + meso-2,6-Diaminopimelate => CO2 + L-Lysine | cytosol | 4.1.1.20 | - | -
rxn02011: UDP-N-acetylmuramoyl-L-alanyl-D-glutamate:meso-2,6- | ATP + meso-2,6-Diaminopimelate + UDP-N-acetylmuramoyl-L-alanyl-D-glutamate => ADP + Phosphate + H+ + UDP-N-acetylmuramoyl-L-alanyl-D-gamma-glutamyl-meso-2-6-diaminopimelate | cytosol | 6.3.2.13 | - | -
rxn03164: UDP-N-acetylmuramoyl-L-alanyl-D-glutamyl-meso-2,6- | ATP + Ala-Ala + UDP-N-acetylmuramoyl-L-alanyl-D-gamma-glutamyl-meso-2-6-diaminopimelate => ADP + Phosphate + H+ + UDP-N-acetylmuramoyl-L-alanyl-D-glutamyl-6-carboxy-L-lysyl-D-alanyl- D-alanine | cytosol | 6.3.2.10, 6.3.2.15 | - | -
rxn07441: LL-2,6-diaminoheptanedioate:2-oxoglutarate aminotransferase | 2-Oxoglutarate + LL-2,6-Diaminopimelate => H2O + L-Glutamate + H+ + tetrahydrodipicolinate | cytosol | 2.6.1.83 | - | -
rxn03086: Acetyl-L,L-diaminopimelate aminotransferase | 2-Oxoglutarate + N-acetyl-LL-2,6-diaminopimelate <=> L-Glutamate + L-2-Acetamido-6-oxopimelate | cytosol | 2.6.1.- | - | -
rxn03087: N-Succinyl-L-2,6-diaminoheptanedioate:2-ocoglytarate | 2-Oxoglutarate + N-Succinyl-L-2,6-diaminopimelate <=> L-Glutamate + N-Succinyl-L-2-amino-6-oxopimelate | cytosol | 2.6.1.17 | - | -
rxn03031: Succinyl-CoA:2,3,4,5-tetrahydropyridine-2,6-dicarboxylate | CoA + N-Succinyl-L-2-amino-6-oxopimelate => H2O + Succinyl-CoA + tetrahydrodipicolinate | cytosol | 2.3.1.117 | - | -
rxn02928: 2,3,4,5-Tetrahydrodipicolinate:NAD+ oxidoreductase | NAD + tetrahydrodipicolinate <=> NADH + H+ + Dihydrodipicolinate | cytosol | 1.3.1.26 | - | -
rxn02929: 2,3,4,5-Tetrahydrodipicolinate:NADP+ oxidoreductase | NADP + tetrahydrodipicolinate <=> NADPH + H+ + Dihydrodipicolinate | cytosol | 1.3.1.26 | - | -
rxn03030: Acetyl-CoA:L-2,3,4,5-tetrahydrodipicolinate N2-acetyltransferase | H2O + Acetyl-CoA + tetrahydrodipicolinate <=> CoA + L-2-Acetamido-6-oxopimelate | cytosol | 2.3.1.89 | - | -